Glutathione biosynthesis in Trypanosoma conorhini

Class: Sulfur metabolism. Proteins placed by automatic annotation (unreviewed entries).

Sub-pathway: glutathione from L-cysteine and L-glutamate
Step 1 of 2: glutamate--cysteine ligase (EC 6.3.2.2). Genes: Tco025E_03154 (A0A3R7LWY1)
  L-cysteine + L-glutamate + ATP = gamma-L-glutamyl-L-cysteine + ADP + phosphate + H(+) [RHEA:13285]
Step 2 of 2: glutathione synthase (EC 6.3.2.3). Genes: Tco025E_02087 (A0A3R7LJ84)
  gamma-L-glutamyl-L-cysteine + glycine + ATP = glutathione + ADP + phosphate + H(+) [RHEA:13557]
